Pentose and glucuronate interconversions in Yersinia pseudotuberculosis IP 31758
Subsystem of AGORA2 Yersinia pseudotuberculosis IP 31758, a genome-scale metabolic model of Yersinia pseudotuberculosis IP 31758, version 2.01. It holds 25 reactions and 52 genes.

- D-ribulose 5-phosphate(2-) <=> D-Arabinose 5-phosphate in the cytosol. arabinose-5-phosphate isomerase (EC 5.3.1.13), encoded by YPSIP31758_RS03565 or YPSIP31758_RS09795.
- D-Arabitol + NAD+ <=> H+ + NADH + D-xylulose in the cytosol. D-arabitol dehydrogenase (EC 1.1.1.11), encoded by (WP_012105054.1 or YPSIP31758_RS10405) or (YPSIP31758_RS10405 or WP_012105054.1).
- aldehydo-D-xylose <=> D-xylulose in the cytosol. xylose isomerase (EC 5.3.1.5), encoded by (YPSIP31758_RS21935 or EL213_RS01795 or WP_002209593.1) or (pgi or YPSIP31758_RS02880).
- D-Altronate => 2-Dehydro-3-deoxy-D-gluconate + H2O in the cytosol. altronate hydrolase (EC 4.2.1.7), encoded by EL213_RS02530 or YPSIP31758_RS03810.
- 2-Dehydro-3-deoxy-D-gluconate + ATP => 2-Dehydro-3-deoxy-D-gluconate 6-phosphate + ADP + H+ in the cytosol. 2-dehydro-3-deoxygluconokinase (EC 2.7.1.178, 2.7.1.45), encoded by YPSIP31758_RS21740.
- 2-Dehydro-3-deoxy-D-gluconate + NAD+ <=> 2,5-Diketo-3-deoxy-D-gluconate + H+ + NADH in the cytosol. 2-deoxy-D-gluconate 3-dehydrogenase, encoded by YPSIP31758_RS06005 or kduD or kduD or YPSIP31758_RS14740 or YPSIP31758_RS09790.
- L-arabinose <=> L-Ribulose in the cytosol. L-arabinose isomerase (EC 5.3.1.4), encoded by (WP_012105092.1 or YPSIP31758_RS10780) or (YPSIP31758_RS10720 or YPSIP31758_RS16540 or WP_012105085.1).
- 2-Deoxy-D-gluconate + NAD+ <=> 3-Dehydro-2-deoxy-D-gluconate + H+ + NADH in the cytosol. 2-deoxy-D-gluconate 3-dehydrogenase, encoded by kduD or YPSIP31758_RS09790 or YPSIP31758_RS14740 or kduD or YPSIP31758_RS06005.
- D-ribose <=> D-ribulose in the cytosol. D ribose aldose ketose isomerase, encoded by YPSIP31758_RS11010.
- L-Galactono-1,4-lactone + O2 <=> L-ascorbate + Hydrogen peroxide + H+ in the cytosol. L-Galactono-1,4-lactone:oxygen 3-oxidoreductase, encoded by hemG.
- D-gluconate + NAD+ <=> 5-Dehydro-D-gluconate + H+ + NADH in the cytosol. D-Gluconate:NAD+ 5-oxidoreductase, encoded by EL213_RS15900 or WP_012104907.1 or EL213_RS22035 or EL213_RS05735 or EL213_RS21160 or EL213_RS20830.
- gamma-D-Galactonolactone + H2O <=> D-Galactonate + H+ in the cytosol. D-Galactono-1,4-lactone hydroxyacylhydrolase, encoded by arfB.
- ATP + D-Galacturonate <=> ADP + D-Galacturonate 1-phosphate in the cytosol. ATP:D-galacturonate 1-phosphotransferase, encoded by udk.
- D-glucuronate <=> D-Fructuronate in the cytosol. glucuronate isomerase (D-glucuronate) (EC 5.3.1.12), encoded by uxaC or YPSIP31758_RS03800.
- D-Mannonate + NAD+ <=> D-Fructuronate + H+ + NADH in the cytosol. Mannonate oxidoreductase (EC 1.1.1.57), encoded by YPSIP31758_RS14765 or WP_002224659.1.
- D-Galacturonate <=> D-Tagaturonate in the cytosol. glucuronate isomerase (D-galacturonate) (EC 5.3.1.12), encoded by YPSIP31758_RS03800 or uxaC.
- D-Altronate + NAD+ <=> H+ + NADH + D-Tagaturonate in the cytosol. tagaturonate reductase (EC 1.1.1.58), encoded by YPSIP31758_RS03805 or WP_012104426.1.
- H+ + (R)-lactaldehyde + NADH <=> (R)-propane-1,2-diol + NAD+ in the cytosol. lacaldehyde reductase (R-propane-1,2-diol forming) (EC 1.1.1.77), encoded by fucO.
- D-Mannonate => 2-Dehydro-3-deoxy-D-gluconate + H2O in the cytosol. D-mannonate hydrolyase (EC 4.2.1.8), encoded by (uxuA or YPSIP31758_RS14760) or YPSIP31758_RS01765.
- ATP + D-ribulose 5-phosphate(2-) <=> ADP + H+ + D-Ribulose 1,5-bisphosphate in the cytosol. ATP:D-ribulose-5-phosphate 1-phosphotransferase (EC 2.7.1.19), encoded by EL213_RS01180 or YPSIP31758_RS18780.
- L-Ribulose 5-phosphate <=> L-Xylulose 5-phosphate in the cytosol. L-ribulose-5-phosphate 3-epimerase (EC 5.1.3.22, 5.-.-.-), encoded by 349747.9.4509_38.peg.
- L-Ribulose 5-phosphate <=> D-xylulose 5-phosphate(2-) in the cytosol. L-ribulose-phosphate 4-epimerase (EC 5.1.3.4), encoded by WP_012105102.1 or YPSIP31758_RS17670 or EL213_RS16540 or YPSIP31758_RS10880.
- ATP + L-xylulose <=> ADP + H+ + L-Xylulose 1-phosphate in the cytosol. Rhamnulokinase (EC 2.7.1.5), encoded by WP_041175801.1 or YPSIP31758_RS20155.
- UDPglucose <=> H2O + UDP-4-dehydro-6-deoxy-D-glucose in the cytosol. UDP-glucose 4,6-hydro-lyase (UDP-4-dehydro-6-deoxy-D-glucose-forming), encoded by YPSIP31758_RS14760 or uxuA.
- H2O + 2 NAD+ + UDPglucose <=> 3 H+ + 2 NADH + UDP-D-glucuronate in the cytosol. UDPglucoseNAD+ oxidoreductase (EC 1.1.1.22), encoded by YPSIP31758_RS11150 or EL213_RS09775.